AGORA2 Dysgonomonas mossii DSM 22836: Nucleotide salvage pathway
Organism: Dysgonomonas mossii DSM 22836
4 reactions and 3 genes.

1. Adenine Phosphoribosyltransferase (ADPT), EC 2.4.2.7, 2.4.2.8
   Adenine + 5-Phospho-alpha-D-ribose 1-diphosphate → AMP + Diphosphate  (cytosol)
   Genes: HMPREF9456_RS01200

2. Guanine Phosphoribosyltransferase (GUAPRT), EC 2.4.2.22, 2.4.2.7, 2.4.2.8
   Guanine + 5-Phospho-alpha-D-ribose 1-diphosphate → GMP + Diphosphate  (cytosol)
   Genes: hpt

3. Hypoxanthine Phosphoribosyltransferase (Hypoxanthine) (HXPRT), EC 2.4.2.8
   Hypoxanthine + 5-Phospho-alpha-D-ribose 1-diphosphate → IMP + Diphosphate  (cytosol)
   Genes: hpt

4. uracil phosphoribosyltransferase (UPPRT), EC 2.4.2.9
   5-Phospho-alpha-D-ribose 1-diphosphate + uracil → Diphosphate + UMP  (cytosol)
   Genes: upp and unknown gene